Phospholipid biosynthesis in Thalassococcus S3

Genome GCF_004216475.1 (Alphaproteobacteria); 6 of 8 orthologous groups present.

- PlsB, Glycerol-3-phosphate O-acyltransferase (COG2937; EC 2.3.1.15): CFI11_RS20645 (WP_130409364.1, 470 aa)
- PlsC, 1-acyl-sn-glycerol-3-phosphate acyltransferase (COG0204; EC 2.3.1.51): CFI11_RS04270 (WP_130409920.1, 245 aa), CFI11_RS12030 (WP_130406244.1, 279 aa)
- CdsA, CDP-diglyceride synthetase (COG0575; EC 2.7.7.41): CFI11_RS10660 (WP_130405749.1, 262 aa)
- Cls, Phosphatidylserine/phosphatidylglycerophosphate/cardiolipin synthase (COG1502; EC 2.7.8.8): CFI11_RS22625 (WP_254448993.1, 493 aa)
- PgsA, Phosphatidylglycerophosphate synthase (COG0558; EC 2.7.8.5): CFI11_RS04805 (WP_130403582.1, 803 aa), CFI11_RS06400 (WP_130404173.1, 207 aa), CFI11_RS20380 (WP_130409267.1, 221 aa)
- PgpA, Phosphatidylglycerophosphatase A (COG1267; EC 3.1.3.27): CFI11_RS10905 (WP_130405838.1, 166 aa)
Not found in this genome: Psd (COG0688), PgpB (COG0671)
